Organism: Lawsonibacter hominis. Proteins placed by automatic annotation (unreviewed entries).

Sub-pathway: N(1)-(5-phospho-D-ribosyl)glycinamide from 5-phospho-alpha-D-ribose 1-diphosphate
Step 1 of 2: amidophosphoribosyltransferase (EC 2.4.2.14). Genes: purF (H8S57_09695, A0A8J6J767), H8S57_05420 (A0A8J6JCA3)
  5-phospho-beta-D-ribosylamine + L-glutamate + diphosphate = 5-phospho-alpha-D-ribose 1-diphosphate + L-glutamine + H2O [RHEA:14905]
Step 2 of 2: phosphoribosylamine--glycine ligase (EC 6.3.4.13). Genes: purD (H8S57_05395, A0A8J6MEM9)
  5-phospho-beta-D-ribosylamine + glycine + ATP = N(1)-(5-phospho-beta-D-ribosyl)glycinamide + ADP + phosphate + H(+) [RHEA:17453]

Sub-pathway: N(2)-formyl-N(1)-(5-phospho-D-ribosyl)glycinamide from N(1)-(5-phospho-D-ribosyl)glycinamide (10-formyl THF route)
Step 1 of 1: phosphoribosylglycinamide formyltransferase 1 (EC 2.1.2.2). Genes: purN (H8S57_05410, A0A8J6M857)
  N(1)-(5-phospho-beta-D-ribosyl)glycinamide + (6R)-10-formyltetrahydrofolate = N(2)-formyl-N(1)-(5-phospho-beta-D-ribosyl)glycinamide + (6S)-5,6,7,8-tetrahydrofolate + H(+) [RHEA:15053]

Sub-pathway: 5-amino-1-(5-phospho-D-ribosyl)imidazole from N(2)-formyl-N(1)-(5-phospho-D-ribosyl)glycinamide
Step 2 of 2: phosphoribosylformylglycinamidine cyclo-ligase (EC 6.3.3.1). Genes: purM (H8S57_05415, A0A8J6J040)
  2-formamido-N(1)-(5-O-phospho-beta-D-ribosyl)acetamidine + ATP = 5-amino-1-(5-phospho-beta-D-ribosyl)imidazole + ADP + phosphate + H(+) [RHEA:23032]

Sub-pathway: 5-amino-1-(5-phospho-D-ribosyl)imidazole-4-carboxylate from 5-amino-1-(5-phospho-D-ribosyl)imidazole (N5-CAIR route)
Step 2 of 2: 5-(carboxyamino)imidazole ribonucleotide mutase (EC 5.4.99.18). Genes: purE (H8S57_05430, A0A8J6JE88)
  5-carboxyamino-1-(5-phospho-D-ribosyl)imidazole + H(+) = 5-amino-1-(5-phospho-D-ribosyl)imidazole-4-carboxylate [RHEA:13193]

Sub-pathway: 5-amino-1-(5-phospho-D-ribosyl)imidazole-4-carboxamide from 5-amino-1-(5-phospho-D-ribosyl)imidazole-4-carboxylate
Step 1 of 2: phosphoribosylaminoimidazolesuccinocarboxamide synthase (EC 6.3.2.6). Genes: purC (H8S57_05425, A0A8J6JDD1)
  5-amino-1-(5-phospho-D-ribosyl)imidazole-4-carboxylate + L-aspartate + ATP = (2S)-2-[5-amino-1-(5-phospho-beta-D-ribosyl)imidazole-4-carboxamido]succinate + ADP + phosphate + 2 H(+) [RHEA:22628]
Step 2 of 2: adenylosuccinate lyase (EC 4.3.2.2). Genes: H8S57_02330 (A0A8J6JC92)
  N(6)-(1,2-dicarboxyethyl)-AMP = fumarate + AMP [RHEA:16853]
  (2S)-2-[5-amino-1-(5-phospho-beta-D-ribosyl)imidazole-4-carboxamido]succinate = 5-amino-1-(5-phospho-beta-D-ribosyl)imidazole-4-carboxamide + fumarate [RHEA:23920]

Pathway: IMP biosynthesis via de novo pathway (purine metabolism) in Lawsonibacter hominis.
